One carbon pool by folate - Vagococcus luciliae
KEGG pathway vlc00670
Organism: Vagococcus luciliae (Prokaryotes > Bacteria > Bacilli > Vagococcus)
Genes are placed on KEGG's reference pathway by orthology. The organism may not use every step.
Class: Metabolism > Metabolism of cofactors and vitamins

C1-unit interconversion, prokaryotes (module M00140, complete in this genome):
Step 1: Tetrahydrofolate <=> 5,10-Methylenetetrahydrofolate. 5,10-Methylenetetrahydrofolate + Glycine + H2O <=> Tetrahydrofolate + L-Serine (R00945, EC 2.1.2.1). Catalysed by glycine hydroxymethyltransferase: glyA (G314FT_19540).
Step 2: 5,10-Methylenetetrahydrofolate <=> 5,10-Methenyltetrahydrofolate. 5,10-Methylenetetrahydrofolate + NADP+ <=> 5,10-Methenyltetrahydrofolate + NADPH (R01220, EC 1.5.1.5). Catalysed by methylenetetrahydrofolate dehydrogenase (NADP+) / methenyltetrahydrofolate cyclohydrolase: folD (G314FT_00560).
Step 3: 5,10-Methenyltetrahydrofolate <=> 10-Formyltetrahydrofolate. 5,10-Methenyltetrahydrofolate + H2O <=> 10-Formyltetrahydrofolate + H+ (R01655, EC 3.5.4.9). Catalysed by methylenetetrahydrofolate dehydrogenase (NADP+) / methenyltetrahydrofolate cyclohydrolase: folD; methenyltetrahydrofolate cyclohydrolase: fchA (G314FT_20320).
Step 4: 10-Formyltetrahydrofolate <=> Tetrahydrofolate. Tetrahydrofolate + Formate + ATP <=> ADP + Orthophosphate + 10-Formyltetrahydrofolate (R00943, EC 6.3.4.3). Catalysed by formate--tetrahydrofolate ligase: fhs (G314FT_20310).

Further reactions:
- L-Methionine => S-Adenosyl-L-methionine. Orthophosphate + Diphosphate + S-Adenosyl-L-methionine <=> ATP + L-Methionine + H2O (R00177, EC 2.5.1.6). Catalysed by S-adenosylmethionine synthetase: metK (G314FT_04610).
- 5,10-Methylenetetrahydrofolate <=> Dihydrofolate. dUMP + 5,10-Methylenetetrahydrofolate <=> Dihydrofolate + dTMP (R02101, EC 2.1.1.45). Catalysed by thymidylate synthase: thyA (G314FT_17550).
- Dihydrofolate <=> Tetrahydrofolate. Tetrahydrofolate + NAD+ <=> Dihydrofolate + NADH + H+ (R00936, EC 1.5.1.3). Catalysed by dihydrofolate reductase: folA (G314FT_17540).
- Dihydrofolate <=> Tetrahydrofolate. Tetrahydrofolate + NADP+ <=> Dihydrofolate + NADPH + H+ (R00939, EC 1.5.1.3). Catalysed by dihydrofolate reductase: folA.
- Folinic acid => 5,10-Methenyltetrahydrofolate. ATP + Folinic acid + H+ <=> ADP + Orthophosphate + 5,10-Methenyltetrahydrofolate (R02301, EC 6.3.3.2). Catalysed by glutamate formiminotransferase / 5-formyltetrahydrofolate cyclo-ligase: G314FT_20330; 5-formyltetrahydrofolate cyclo-ligase: yqgN (G314FT_16780).
- 5-Formiminotetrahydrofolate <=> Tetrahydrofolate. 5-Formiminotetrahydrofolate + L-Glutamate <=> Tetrahydrofolate + N-Formimino-L-glutamate (R02287, EC 2.1.2.5). Catalysed by glutamate formiminotransferase / 5-formyltetrahydrofolate cyclo-ligase: G314FT_20330.
- 5,10-Methenyltetrahydrofolate => Tetrahydrofolate. 5'-Phosphoribosylglycinamide + 5,10-Methenyltetrahydrofolate + H2O <=> 5'-Phosphoribosyl-N-formylglycinamide + Tetrahydrofolate (R04326, EC 2.1.2.2). Catalysed by phosphoribosylglycinamide formyltransferase 1: purN (G314FT_20120).
- Folinic acid => Tetrahydrofolate. Folinic acid + L-Glutamate <=> Tetrahydrofolate + N-Formyl-L-glutamate (R03189, EC 2.1.2.5). Catalysed by glutamate formiminotransferase / 5-formyltetrahydrofolate cyclo-ligase: G314FT_20330.
- 10-Formyltetrahydrofolate <=> Tetrahydrofolate. 10-Formyltetrahydrofolate + 5'-Phosphoribosylglycinamide <=> Tetrahydrofolate + 5'-Phosphoribosyl-N-formylglycinamide (R04325, EC 2.1.2.2). Catalysed by phosphoribosylglycinamide formyltransferase 1: purN.
- 10-Formyltetrahydrofolate <=> Tetrahydrofolate. 10-Formyltetrahydrofolate + 1-(5'-Phosphoribosyl)-5-amino-4-imidazolecarboxamide <=> Tetrahydrofolate + 1-(5'-Phosphoribosyl)-5-formamido-4-imidazolecarboxamide (R04560, EC 2.1.2.3). Catalysed by phosphoribosylaminoimidazolecarboxamide formyltransferase / IMP cyclohydrolase: purH (G314FT_20110).
- Folate => Tetrahydrofolate. Tetrahydrofolate + 2 NAD+ <=> Folate + 2 NADH + 2 H+ (R00937, EC 1.5.1.3). Catalysed by dihydrofolate reductase: folA.
- Folate => Tetrahydrofolate. Tetrahydrofolate + 2 NADP+ <=> Folate + 2 NADPH + 2 H+ (R00940, EC 1.5.1.3). Catalysed by dihydrofolate reductase: folA.
- Folate <=> Dihydrofolate. Dihydrofolate + NAD+ <=> Folate + NADH + H+ (R02235, EC 1.5.1.3). Catalysed by dihydrofolate reductase: folA.
- Folate <=> Dihydrofolate. Dihydrofolate + NADP+ <=> Folate + NADPH + H+ (R02236, EC 1.5.1.3). Catalysed by dihydrofolate reductase: folA.

Other genes on the map:
- pdhD_1 (G314FT_10000): Dihydrolipoyl dehydrogenase [K00382; EC 1.8.1.4]
- pdhD_2 (G314FT_18830): Dihydrolipoyl dehydrogenase [K00382; EC 1.8.1.4]
- gcvH (G314FT_19850): Glycine cleavage system H protein [K02437]

Modules complete in this genome:
- C1-unit interconversion, prokaryotes (M00140)
